Pathway: Citrate cycle (TCA cycle) - Proteiniborus sp. MB09-C3
KEGG pathway prom00020
Organism: Proteiniborus sp. MB09-C3 (Prokaryotes > Bacteria > Clostridia > Proteiniborus)
Projected from a reference pathway through KEGG orthologs, so not all of it need apply to this organism.
Only part of this genome's gene assignments is listed here.
Class: Metabolism > Carbohydrate metabolism

[Pyruvate oxidation, pyruvate => acetyl-CoA (module M00307, complete in this genome)]
1. Pyruvate + Thiamin diphosphate => 2-(alpha-Hydroxyethyl)thiamine diphosphate. Pyruvate + Thiamin diphosphate <=> 2-(alpha-Hydroxyethyl)thiamine diphosphate + CO2 (R00014, EC 1.2.4.1). Catalysed by pyruvate dehydrogenase E1 component subunit alpha: pdhA (QO263_06715); pyruvate dehydrogenase E1 component subunit beta: QO263_06720.
2. 2-(alpha-Hydroxyethyl)thiamine diphosphate + Enzyme N6-(lipoyl)lysine <=> [Dihydrolipoyllysine-residue acetyltransferase] S-acetyldihydrolipoyllysine + Thiamin diphosphate (R03270, EC 1.2.4.1). Catalysed by pyruvate dehydrogenase E1 component subunit alpha: pdhA; pyruvate dehydrogenase E1 component subunit beta: QO263_06720.
3. [Dihydrolipoyllysine-residue acetyltransferase] S-acetyldihydrolipoyllysine <=> Acetyl-CoA + Enzyme N6-(dihydrolipoyl)lysine. Acetyl-CoA + Enzyme N6-(dihydrolipoyl)lysine <=> CoA + [Dihydrolipoyllysine-residue acetyltransferase] S-acetyldihydrolipoyllysine (R02569, EC 2.3.1.12). Catalysed by pyruvate dehydrogenase E2 component (dihydrolipoyllysine-residue acetyltransferase): QO263_06725.
Alternative to steps 1-3: Pyruvate => Acetyl-CoA. Pyruvate + CoA + NAD+ <=> Acetyl-CoA + CO2 + NADH + H+ (R00209, EC 1.2.1.104). Catalysed by pyruvate dehydrogenase E1 component subunit alpha: pdhA; pyruvate dehydrogenase E1 component subunit beta: QO263_06720; dihydrolipoyl dehydrogenase: lpdA (QO263_06730); pyruvate dehydrogenase E2 component (dihydrolipoyllysine-residue acetyltransferase): QO263_06725. Alternatively: 2 Reduced ferredoxin + Acetyl-CoA + CO2 + 2 H+ <=> 2 Oxidized ferredoxin + Pyruvate + CoA (R01196, EC 1.2.7.1, 1.2.7.11). Catalysed by 2-oxoglutarate/2-oxoacid ferredoxin oxidoreductase subunit alpha: QO263_06295, QO263_12430; 2-oxoglutarate/2-oxoacid ferredoxin oxidoreductase subunit beta: QO263_06300, QO263_12425; pyruvate-ferredoxin/flavodoxin oxidoreductase: nifJ (QO263_07245), nifJ (QO263_16250). Alternatively: Pyruvate + CoA + Oxidized flavodoxin <=> Acetyl-CoA + CO2 + Reduced flavodoxin (R10866, EC 1.2.8.1). Catalysed by pyruvate-ferredoxin/flavodoxin oxidoreductase: nifJ.
4. Enzyme N6-(dihydrolipoyl)lysine <=> Enzyme N6-(lipoyl)lysine. Enzyme N6-(dihydrolipoyl)lysine + NAD+ <=> Enzyme N6-(lipoyl)lysine + NADH + H+ (R07618, EC 1.8.1.4). Catalysed by dihydrolipoyl dehydrogenase: lpdA.

[Further reactions]
2-Oxoglutarate <=> Succinyl-CoA. 2 Reduced ferredoxin + Succinyl-CoA + CO2 + 2 H+ <=> 2 Oxidized ferredoxin + 2-Oxoglutarate + CoA (R01197, EC 1.2.7.11, 1.2.7.3). Catalysed by 2-oxoglutarate/2-oxoacid ferredoxin oxidoreductase subunit alpha: QO263_06295, QO263_12430; 2-oxoglutarate/2-oxoacid ferredoxin oxidoreductase subunit beta: QO263_06300, QO263_12425.

[Modules complete in this genome]
Pyruvate oxidation, pyruvate => acetyl-CoA (M00307)
